A KEGG organism pathway
Organism: Anaerocolumna chitinilytica (Prokaryotes > Bacteria > Clostridia > Anaerocolumna)
Genes are placed on KEGG's reference pathway by orthology. The organism may not use every step.

[Reaction sequence 1 (genes listed for only part of it)]
(1) L-Aspartate => 4-Phospho-L-aspartate. ATP + L-Aspartate <=> ADP + 4-Phospho-L-aspartate (R00480, EC 2.7.2.4). Catalysed by aspartate kinase: bsdcttw_03850, bsdcttw_18820.
(2) 4-Phospho-L-aspartate => L-Aspartate 4-semialdehyde. L-Aspartate 4-semialdehyde + Orthophosphate + NADP+ <=> 4-Phospho-L-aspartate + NADPH + H+ (R02291, EC 1.2.1.11). Catalysed by aspartate-semialdehyde dehydrogenase: asd (bsdcttw_04940).
(3) L-Aspartate 4-semialdehyde <=> L-Homoserine. L-Homoserine + NAD+ <=> L-Aspartate 4-semialdehyde + NADH + H+ (R01773, EC 1.1.1.3). Catalysed by homoserine dehydrogenase: bsdcttw_03830. Alternatively: L-Homoserine + NADP+ <=> L-Aspartate 4-semialdehyde + NADPH + H+ (R01775, EC 1.1.1.3). Catalysed by homoserine dehydrogenase: bsdcttw_03830.
(4) L-Homoserine <=> O-Succinyl-L-homoserine. Succinyl-CoA + L-Homoserine <=> CoA + O-Succinyl-L-homoserine (R01777, EC 2.3.1.46). Catalysed by homoserine O-succinyltransferase/O-acetyltransferase: metA (bsdcttw_29780).
(5) O-Succinyl-L-homoserine => L-Cystathionine. O-Succinyl-L-homoserine + L-Cysteine <=> L-Cystathionine + Succinate (R03260, EC 2.5.1.48). Catalysed by cystathionine gamma-synthase: bsdcttw_36800.
(6) From the product of step 3: L-Homoserine => O-Phospho-L-homoserine. Reaction R01771. No gene is listed for this step.
(7) O-Phospho-L-homoserine => L-Cystathionine. Reaction R13363. No gene is listed for this step.
(8) L-Cystathionine => L-Homocysteine. L-Cystathionine + H2O <=> L-Homocysteine + Ammonia + Pyruvate (R01286, EC 4.4.1.13). Catalysed by cysteine-S-conjugate beta-lyase: metB (bsdcttw_20680); cysteine-S-conjugate beta-lyase: bsdcttw_36810.
(9) L-Homocysteine => L-Methionine. 5-Methyltetrahydrofolate + L-Homocysteine <=> Tetrahydrofolate + L-Methionine (R00946, EC 2.1.1.13). Catalysed by 5-methyltetrahydrofolate--homocysteine methyltransferase: metH (bsdcttw_13660); methionine synthase / methylenetetrahydrofolate reductase (NADH): bsdcttw_13640.

[Reaction sequence 2]
(1) L-Serine <=> O-Acetyl-L-serine. L-Serine + Acetyl-CoA <=> O-Acetyl-L-serine + CoA (R00586, EC 2.3.1.30). Catalysed by serine O-acetyltransferase: bsdcttw_39170.
(2) O-Acetyl-L-serine + Hydrogen sulfide => L-Cysteine. O-Acetyl-L-serine + Hydrogen sulfide <=> L-Cysteine + Acetate (R00897, EC 2.5.1.47). Catalysed by cysteine synthase: bsdcttw_03180, bsdcttw_19540, cysK (bsdcttw_20690), bsdcttw_28100.

[Reaction sequence 3 (genes listed for only part of it)]
(1) L-Methionine => S-Adenosyl-L-methionine. Orthophosphate + Diphosphate + S-Adenosyl-L-methionine <=> ATP + L-Methionine + H2O (R00177, EC 2.5.1.6). Catalysed by S-adenosylmethionine synthetase: metK (bsdcttw_48650).
(2) S-Adenosyl-L-methionine => S-Adenosyl-L-homocysteine. Reaction R10404. No gene is listed for this step.
(3) S-Adenosyl-L-homocysteine => S-Ribosyl-L-homocysteine. S-Adenosyl-L-homocysteine + H2O <=> S-Ribosyl-L-homocysteine + Adenine (R00194, EC 3.2.2.9). Catalysed by adenosylhomocysteine nucleosidase: mtnN (bsdcttw_00630).
(4) S-Ribosyl-L-homocysteine => L-Homocysteine. S-Ribosyl-L-homocysteine <=> (S)-4,5-Dihydroxypentane-2,3-dione + L-Homocysteine (R01291, EC 4.4.1.21). Catalysed by S-ribosylhomocysteine lyase: luxS (bsdcttw_34390).
(5) L-Homocysteine => L-Cystathionine. Reaction R10305. No gene is listed for this step.
(6) L-Cystathionine <=> L-Cysteine. Reaction R01001. No gene is listed for this step.

[Further reactions]
- S-Adenosyl-L-methionine => S-Adenosylmethioninamine. S-Adenosyl-L-methionine + H+ <=> S-Adenosylmethioninamine + CO2 (R00178, EC 4.1.1.50). Catalysed by S-adenosylmethionine decarboxylase: speD (bsdcttw_30520).
- S-Adenosylmethioninamine => 5'-Methylthioadenosine. S-Adenosylmethioninamine + Putrescine <=> 5'-Methylthioadenosine + Spermidine (R01920, EC 2.5.1.16). Catalysed by spermidine synthase: bsdcttw_30500.
- 5'-Methylthioadenosine => 5-Methylthio-D-ribose. 5'-Methylthioadenosine + H2O <=> Adenine + 5-Methylthio-D-ribose (R01401, EC 3.2.2.9). Catalysed by adenosylhomocysteine nucleosidase: mtnN.
- 5'-Methylthioadenosine => S-Methyl-5-thio-D-ribose 1-phosphate. 5'-Methylthioadenosine + Orthophosphate <=> Adenine + S-Methyl-5-thio-D-ribose 1-phosphate (R01402, EC 2.4.2.28). Catalysed by purine-nucleoside/S-methyl-5'-thioadenosine phosphorylase / adenosine deaminase: bsdcttw_28250.
- Methanethiol => L-Methionine. O-Acetyl-L-homoserine + Methanethiol <=> L-Methionine + Acetate (R00651, EC 2.5.1.49). Catalysed by O-acetylhomoserine (thiol)-lyase: cysD (bsdcttw_08180), bsdcttw_39300.
- L-Homoserine => O-Acetyl-L-homoserine. Acetyl-CoA + L-Homoserine <=> CoA + O-Acetyl-L-homoserine (R01776, EC 2.3.1.31). Catalysed by homoserine O-succinyltransferase/O-acetyltransferase: metA.
- O-Acetyl-L-homoserine => L-Homocysteine. O-Acetyl-L-homoserine + Hydrogen sulfide <=> L-Homocysteine + Acetate (R01287, EC 2.5.1.49). Catalysed by O-acetylhomoserine (thiol)-lyase: cysD, bsdcttw_39300.
- O-Acetyl-L-homoserine => L-Homocysteine. O-Acetyl-L-homoserine + Thiosulfate + Thioredoxin + H+ <=> L-Homocysteine + Sulfite + Thioredoxin disulfide + Acetate (R02026). Catalysed by cystathionine gamma-synthase: bsdcttw_36800; O-acetylhomoserine (thiol)-lyase: cysD, bsdcttw_39300.
- O-Acetyl-L-homoserine => L-Cystathionine. O-Acetyl-L-homoserine + L-Cysteine <=> L-Cystathionine + Acetate (R03217, EC 2.5.1.48). Catalysed by cystathionine gamma-synthase: bsdcttw_36800.
- O-Succinyl-L-homoserine => 2-Oxobutanoate. O-Succinyl-L-homoserine + H2O <=> 2-Oxobutanoate + Succinate + Ammonia (R00999, EC 2.5.1.48). Catalysed by cystathionine gamma-synthase: bsdcttw_36800.
- 2-Oxobutanoate <=> (S)-2-Aminobutanoate. (S)-2-Aminobutanoate + 2-Oxoglutarate <=> 2-Oxobutanoate + L-Glutamate (R10991, EC 2.6.1.42). Catalysed by branched-chain amino acid aminotransferase: ilvK (bsdcttw_11070).
- O-Succinyl-L-homoserine => L-Homocysteine. O-Succinyl-L-homoserine + Hydrogen sulfide <=> L-Homocysteine + Succinate (R01288, EC 2.5.1.48). Catalysed by cystathionine gamma-synthase: bsdcttw_36800.
- L-Cysteine <=> Pyruvate. L-Cysteine + H2O <=> Hydrogen sulfide + Pyruvate + Ammonia (R00782, EC 4.4.1.13). Catalysed by cysteine-S-conjugate beta-lyase: metB; cysteine-S-conjugate beta-lyase: bsdcttw_36810.
- 3-Sulfino-L-alanine => 3-Sulfinylpyruvate. 3-Sulfino-L-alanine + 2-Oxoglutarate <=> 3-Sulfinylpyruvate + L-Glutamate (R02619, EC 2.6.1.1). Catalysed by aspartate aminotransferase: bsdcttw_06820.
- Mercaptopyruvate => 3-Mercaptolactate. 3-Mercaptolactate + NAD+ <=> Mercaptopyruvate + NADH + H+ (R03104, EC 1.1.1.27). Catalysed by L-lactate dehydrogenase: ldh3 (bsdcttw_37870).
- L-Cysteine <=> Mercaptopyruvate. L-Cysteine + 2-Oxoglutarate <=> Mercaptopyruvate + Glutamate (R00896, EC 2.6.1.1). Catalysed by aspartate aminotransferase: bsdcttw_06820.
- L-Cysteate <=> 3-Sulfopyruvate. L-Cysteate + 2-Oxoglutarate <=> 3-Sulfopyruvate + L-Glutamate (R02433, EC 2.6.1.1). Catalysed by aspartate aminotransferase: bsdcttw_06820.
- L-Cystine => Thiocysteine. L-Cystine + H2O <=> Pyruvate + Ammonia + Thiocysteine (R02408, EC 4.4.1.13). Catalysed by cysteine-S-conjugate beta-lyase: metB; cysteine-S-conjugate beta-lyase: bsdcttw_36810.
- L-Serine => Dehydroalanine. L-Serine <=> Dehydroalanine + H2O (R00590, EC 4.3.1.17). Catalysed by L-serine dehydratase: bsdcttw_24630, sdaAA (bsdcttw_24640).
- O-Phospho-L-serine <=> 3-Phosphonooxypyruvate. O-Phospho-L-serine + 2-Oxoglutarate <=> 3-Phosphonooxypyruvate + L-Glutamate (R04173, EC 2.6.1.52). Catalysed by phosphoserine aminotransferase: bsdcttw_25140.
- 3-Phosphonooxypyruvate <=> 3-Phospho-D-glycerate. 3-Phospho-D-glycerate + NAD+ <=> 3-Phosphonooxypyruvate + NADH + H+ (R01513, EC 1.1.1.95). Catalysed by D-3-phosphoglycerate dehydrogenase / 2-oxoglutarate reductase: bsdcttw_25150.
- O-Phospho-L-serine => L-Cysteine. O-Phospho-L-serine + Hydrogen sulfide <=> L-Cysteine + Orthophosphate (R07274, EC 2.5.1.47). Catalysed by cysteine synthase: bsdcttw_03180, bsdcttw_19540, cysK, bsdcttw_28100.
- L-Methionine S-oxide => L-Methionine. L-Methionine + Thioredoxin disulfide + H2O <=> L-Methionine S-oxide + Thioredoxin (R02025, EC 1.8.4.14). Catalysed by L-methionine (R)-S-oxide reductase: bsdcttw_12740.

The pathway described above: Cysteine and methionine metabolism - Anaerocolumna chitinilytica
KEGG pathway acht00270
Class: Metabolism > Amino acid metabolism

[Modules complete in this genome]
- Cysteine biosynthesis, serine => cysteine (M00021)
- Methionine biosynthesis, aspartate => homoserine => methionine (M00017)
